Arginine biosynthesis - Vreelandella neptunia ATCC BAA-805
KEGG pathway hnp00220
Organism: Vreelandella neptunia ATCC BAA-805 (Prokaryotes > Bacteria > other Gammaproteobacteria > Vreelandella)
Genes are placed on KEGG's reference pathway by orthology. The organism may not use every step.
Class: Metabolism > Amino acid metabolism

## Ornithine biosynthesis, glutamate => ornithine (module M00028, complete in this genome)
1. L-Glutamate => N-Acetyl-L-glutamate. Acetyl-CoA + L-Glutamate <=> CoA + N-Acetyl-L-glutamate (R00259, EC 2.3.1.1). Catalysed by glutamate N-acetyltransferase / amino-acid N-acetyltransferase: argJ (SR894_07565); amino-acid N-acetyltransferase: argA (SR894_03260); N-acetylglutamate synthase: SR894_13635.
2. N-Acetyl-L-glutamate => N-Acetyl-L-glutamate 5-phosphate. ATP + N-Acetyl-L-glutamate <=> ADP + N-Acetyl-L-glutamate 5-phosphate (R02649, EC 2.7.2.8). Catalysed by acetylglutamate kinase: argB (SR894_01955).
3. N-Acetyl-L-glutamate 5-phosphate => N-Acetyl-L-glutamate 5-semialdehyde. N-Acetyl-L-glutamate 5-semialdehyde + Orthophosphate + NADP+ <=> N-Acetyl-L-glutamate 5-phosphate + NADPH + H+ (R03443, EC 1.2.1.38). Catalysed by N-acetyl-gamma-glutamyl-phosphate reductase: argC (SR894_22435).
4. N-Acetyl-L-glutamate 5-semialdehyde => N-Acetylornithine. N-Acetylornithine + 2-Oxoglutarate <=> N-Acetyl-L-glutamate 5-semialdehyde + L-Glutamate (R02283, EC 2.6.1.11). Catalysed by acetylornithine/N-succinyldiaminopimelate aminotransferase: SR894_14255.
5. N-Acetylornithine => L-Ornithine. N-Acetylornithine + H2O <=> Acetate + L-Ornithine (R00669, EC 3.5.1.16). Catalysed by acetylornithine deacetylase: argE (SR894_00915). Alternatively: N-Acetylornithine + L-Glutamate <=> L-Ornithine + N-Acetyl-L-glutamate (R02282, EC 2.3.1.35). Catalysed by glutamate N-acetyltransferase / amino-acid N-acetyltransferase: argJ.

## Arginine biosynthesis, ornithine => arginine (module M00844, complete in this genome)
1. Carbamoyl phosphate + L-Ornithine => L-Citrulline. Carbamoyl phosphate + L-Ornithine <=> Orthophosphate + L-Citrulline (R01398, EC 2.1.3.3). Catalysed by ornithine carbamoyltransferase: argF (SR894_12645).
2. L-Citrulline + L-Aspartate => N-(L-Arginino)succinate. ATP + L-Citrulline + L-Aspartate <=> AMP + Diphosphate + N-(L-Arginino)succinate (R01954, EC 6.3.4.5). Catalysed by argininosuccinate synthase: SR894_11155.
3. N-(L-Arginino)succinate => L-Arginine + Fumarate. N-(L-Arginino)succinate <=> Fumarate + L-Arginine (R01086, EC 4.3.2.1). Catalysed by argininosuccinate lyase: argH (SR894_21430).

## Ornithine-ammonia cycle (module M00978, partly present)
1. Ammonia => L-Glutamine. ATP + L-Glutamate + Ammonia <=> ADP + Orthophosphate + L-Glutamine (R00253, EC 6.3.1.2). Catalysed by glutamine synthetase: glnA (SR894_00835).
2. L-Glutamine => Carbamoyl phosphate. 2 ATP + L-Glutamine + HCO3- + H2O <=> 2 ADP + Orthophosphate + L-Glutamate + Carbamoyl phosphate (R00575, EC 6.3.5.5). Catalysed by carbamoyl-phosphate synthase large subunit: carB (SR894_01410); carbamoyl-phosphate synthase small subunit: carA (SR894_01405).
3. Carbamoyl phosphate => L-Citrulline. Reaction R01398 (argF), as in step 1 of module M00844.
4. L-Citrulline => N-(L-Arginino)succinate. Reaction R01954 (SR894_11155), as in step 2 of module M00844.
5. N-(L-Arginino)succinate => L-Arginine. Reaction R01086 (argH), as in step 3 of module M00844.
6. L-Arginine => CO2 + Ammonia. Reaction R13308. No gene is listed for this step.

## Further reactions
  N-Acetyl-L-citrulline => L-Citrulline. N-Acetyl-L-citrulline + H2O <=> Acetate + L-Citrulline (R09107, EC 3.5.1.16). Catalysed by acetylornithine deacetylase: argE.
  L-Glutamate <=> Ammonia. L-Glutamate + NAD+ + H2O <=> 2-Oxoglutarate + Ammonia + NADH + H+ (R00243, EC 1.4.1.2). Catalysed by glutamate dehydrogenase: SR894_05650.
  L-Glutamate <=> Ammonia. L-Glutamate + NADP+ + H2O <=> 2-Oxoglutarate + Ammonia + NADPH + H+ (R00248, EC 1.4.1.4). Catalysed by glutamate dehydrogenase (NADP+): gdhA (SR894_19445).
  L-Glutamine => Ammonia. L-Glutamine + H2O <=> L-Glutamate + Ammonia (R00256, EC 3.5.1.2, 6.3.5.5). Catalysed by glutaminase: SR894_11530; carbamoyl-phosphate synthase large subunit: carB; carbamoyl-phosphate synthase small subunit: carA.
  Urea => Ammonia + HCO3-. Urea + 2 H2O <=> HCO3- + 2 Ammonia (R13420, EC 3.5.1.5). Catalysed by urease subunit alpha: ureC (SR894_20540); urease subunit beta: SR894_20545; urease subunit gamma: SR894_20550.
  2-Oxoglutarate => L-Glutamate. L-Alanine + 2-Oxoglutarate <=> Pyruvate + L-Glutamate (R00258, EC 2.6.1.2). Catalysed by alanine-synthesizing transaminase: SR894_05695.
  2-Oxoglutarate => L-Glutamate. L-Aspartate + 2-Oxoglutarate <=> Oxaloacetate + L-Glutamate (R00355, EC 2.6.1.1). Catalysed by aspartate aminotransferase: SR894_09170.

## Modules complete in this genome
  Ornithine biosynthesis, glutamate => ornithine (M00028)
  Arginine biosynthesis, ornithine => arginine (M00844)
